Organism: Solanum tuberosum
Source: MapMan bin assignment (Mercator4 v7, UniTato)

Genes assigned to this bin (1):
- Soltu.DM.04G016870

MapMan bin: Cell division > DNA replication > elongation > DNA polymerase alpha complex > primase component *(POLA3)
Identifier: 12.1.3.1.3
Parent bin: Cell division > DNA replication > elongation > DNA polymerase alpha complex
